UDP-alpha-D-glucuronate biosynthesis in Naganishia liquefaciens

Class: Nucleotide-sugar biosynthesis. Proteins placed by automatic annotation (unreviewed entries).

Sub-pathway: UDP-alpha-D-glucuronate from UDP-alpha-D-glucose
Step 1 of 1: UDP-glucose 6-dehydrogenase (EC 1.1.1.22). Genes: NliqN6_3123 (A0A8H3TTM4)
  UDP-alpha-D-glucose + 2 NAD(+) + H2O = UDP-alpha-D-glucuronate + 2 NADH + 3 H(+) [RHEA:23596]
